Organism: Tripterygium wilfordii
Source: MapMan bin assignment (PLAZA 5.0)

Genes assigned to this bin (1):
- TWI31G0850

MapMan bin: Cell cycle organisation > DNA replication > telomere replication > telomerase ribonucleoprotein complex > associated TERT:POT-interacting component ARM
Identifier: 13.2.5.1.3
Parent bin: Cell cycle organisation > DNA replication > telomere replication > telomerase ribonucleoprotein complex
